Organism: Desulfocurvibacter africanus subsp. africanus str. Walvis Bay. Proteins placed by automatic annotation (unreviewed entries).

Sub-pathway: UDP-alpha-D-glucuronate from UDP-alpha-D-glucose
Step 1 of 1: UDP-glucose 6-dehydrogenase (EC 1.1.1.22). Genes: Desaf_2725 (F3Z0W2)
  UDP-alpha-D-glucose + 2 NAD(+) + H2O = UDP-alpha-D-glucuronate + 2 NADH + 3 H(+) [RHEA:23596]

Pathway: UDP-alpha-D-glucuronate biosynthesis (nucleotide-sugar biosynthesis) in Desulfocurvibacter africanus subsp. africanus str. Walvis Bay.
